Organism: Candidatus Francisella endociliophora. Proteins placed by automatic annotation (unreviewed entries).

Sub-pathway: D-glycero-alpha-D-manno-heptose 7-phosphate and D-glycero-beta-D-manno-heptose 7-phosphate from sedoheptulose 7-phosphate
Step 1 of 1: D-sedoheptulose-7-phosphate isomerase (EC 5.3.1.28). Genes: gmhA (LO80_06675, A0A097EQ34)
  2 D-sedoheptulose 7-phosphate = D-glycero-alpha-D-manno-heptose 7-phosphate + D-glycero-beta-D-manno-heptose 7-phosphate [RHEA:27489]

Pathway: D-glycero-D-manno-heptose 7-phosphate biosynthesis (carbohydrate biosynthesis) in Candidatus Francisella endociliophora.
